Transferases: transferring phosphorus-containing groups (EC 2.7) in the metabolic network rhea_HALSA of Halobacterium salinarum (strain ATCC 700922 / JCM 11081 / NRC-1) (Halobacterium halobium)

- homoserine kinase: ADP + O-phospho-L-homoserine + H(+) <=> ATP + L-homoserine [generic compartment 1]. Genes: VNG_RS06965. EC 2.7.1.39
- NAD(+) kinase: ADP + NADP(+) + H(+) <=> NAD(+) + ATP [generic compartment 1]. Genes: VNG_RS07370. EC 2.7.1.23
- shikimate kinase: ADP + 3-phosphoshikimate + H(+) <=> ATP + shikimate [generic compartment 1]. Genes: VNG_RS04875. EC 2.7.1.71
- thymidine kinase: ADP + H(+) + dTMP <=> ATP + thymidine [generic compartment 1]. Genes: VNG_RS05895. EC 2.7.1.21
- thiamine-phosphate kinase: ADP + thiamine diphosphate <=> ATP + thiamine phosphate [generic compartment 1]. Genes: thiL. EC 2.7.4.16
- CDP-2,3-bis-(O-geranylgeranyl)-sn-glycerol synthase: CTP + H(+) + 2,3-bis-O-(geranylgeranyl)-sn-glycerol 1-phosphate <=> diphosphate + CDP-2,3-bis-O-(geranylgeranyl)-sn-glycerol [generic compartment 1]. Genes: VNG_RS08210. EC 2.7.7.67
- carbamate kinase: hydrogencarbonate + ATP + NH4(+) <=> ADP + carbamoyl phosphate + H(+) + H2O [generic compartment 1]. Genes: arcC. EC 2.7.2.2
- CCA tRNA nucleotidyltransferase: a tRNA precursor + 2 CTP + ATP <=> a tRNA with a 3' CCA end + 3 diphosphate [generic compartment 1]. Genes: cca. EC 2.7.7.72
- non-specific serine/threonine protein kinase: O-phospho-L-seryl-[protein] + ADP <=> L-seryl-[protein] + ATP [generic compartment 1]. Genes: VNG_RS07920. EC 2.7.11.1
- nucleoside-diphosphate kinase: ADP + a ribonucleoside 5'-triphosphate <=> ATP + a ribonucleoside 5'-diphosphate [generic compartment 1]. Genes: ndk. EC 2.7.4.6
- DNA-directed RNA polymerase: RNA(n) + a ribonucleoside 5'-triphosphate <=> diphosphate + RNA(n+1) [generic compartment 1]. Genes: VNG_RS04450 or VNG_RS03360 or VNG_RS00965 or rpoA2 or VNG_RS10440 or rpoB or VNG_RS10450 or VNG_RS04425 or VNG_RS14370 or VNG_RS04455. EC 2.7.7.6
- DNA-directed DNA polymerase: diphosphate + DNA(n+1) <=> DNA(n) + a 2'-deoxyribonucleoside 5'-triphosphate [generic compartment 1]. Genes: VNG_RS09160 or VNG_RS09460 or dinB. EC 2.7.7.7
- nucleoside-diphosphate kinase: ADP + a 2'-deoxyribonucleoside 5'-triphosphate <=> ATP + a 2'-deoxyribonucleoside 5'-diphosphate [generic compartment 1]. Genes: ndk. EC 2.7.4.6
- non-specific serine/threonine protein kinase: L-threonyl-[protein] + ATP <=> O-phospho-L-threonyl-[protein] + ADP [generic compartment 1]. Genes: VNG_RS07920. EC 2.7.11.1
- UMP kinase: UDP + ADP <=> UMP + ATP [generic compartment 1]. Genes: pyrH. EC 2.7.4.22
- uridine/cytidine kinase: uridine + ATP <=> ADP + UMP + H(+) [generic compartment 1]. Genes: udk. EC 2.7.1.48
- ribose-phosphate diphosphokinase: alpha-D-ribofuranose 5-phosphate + ATP <=> 5-phospho-alpha-D-ribose 1-diphosphate + AMP + 3 H(+) [generic compartment 1]. Genes: VNG_RS08585. EC 2.7.6.1
- (d)CMP kinase: CDP + ADP <=> CMP + ATP [generic compartment 1]. Genes: cmk. EC 2.7.4.25
- phosphoglycerate kinase: (2R)-3-phospho-glyceroyl phosphate + ADP <=> ATP + (2R)-3-phosphoglycerate [generic compartment 1]. Genes: VNG_RS04765. EC 2.7.2.3
- glycerol kinase: ADP + sn-glycerol 3-phosphate + H(+) <=> ATP + glycerol [generic compartment 1]. Genes: glpK. EC 2.7.1.30
- adenosylcobinamide-GDP ribazoletransferase: GMP + adenosylcobalamin 5'-phosphate + H(+) <=> alpha-ribazole 5'-phosphate + adenosylcob(III)inamide-GDP [generic compartment 1]. Genes: cobS. EC 2.7.8.26
- adenosylcobinamide-GDP ribazoletransferase: GMP + adenosylcob(III)alamin + H(+) <=> adenosylcob(III)inamide-GDP + alpha-ribazole [generic compartment 1]. Genes: cobS. EC 2.7.8.26
- 2-phospho-L-lactate guanylyltransferase: GTP + (2S)-2-phospholactate + H(+) <=> diphosphate + (2S)-lactyl-2-diphospho-5'-guanosine [generic compartment 1]. Genes: cofC. EC 2.7.7.68
- uridine/cytidine kinase: CMP + ADP + H(+) <=> cytidine + ATP [generic compartment 1]. Genes: udk. EC 2.7.1.48
- CTP-dependent riboflavin kinase: CDP + FMN + H(+) <=> CTP + riboflavin [generic compartment 1]. Genes: VNG_RS08245. EC 2.7.1.161
- 2-phospho-L-lactate transferase: GMP + oxidized coenzyme F420-0 + H(+) <=> 7,8-didemethyl-8-hydroxy-5-deazariboflavin + (2S)-lactyl-2-diphospho-5'-guanosine [generic compartment 1]. Genes: cofD. EC 2.7.8.28
- FAD synthase: diphosphate + FAD <=> FMN + ATP + 4 H(+) [generic compartment 1]. Genes: VNG_RS03045. EC 2.7.7.2
- adenylate kinase: 2 ADP <=> AMP + ATP [generic compartment 1]. Genes: VNG_RS04025 or VNG_RS06695. EC 2.7.4.3
- nicotinamide-nucleotide adenylyltransferase: diphosphate + NAD(+) <=> ATP + H(+) + beta-nicotinamide D-ribonucleotide [generic compartment 1]. Genes: VNG_RS01195. EC 2.7.7.1
- (d)CMP kinase: ADP + dCDP <=> ATP + dCMP [generic compartment 1]. Genes: cmk. EC 2.7.4.25
- dTMP kinase: ADP + dTDP <=> ATP + dTMP [generic compartment 1]. Genes: tmk. EC 2.7.4.9
